Fumigatus_GEM (panAsp-GEM): Transport (part 1 of 2)
Organism: Aspergillus fumigatus
398 reactions and 2 genes.
The model file names no subsystems; reactions are grouped by the subsystem or pathway that their identifiers have in BiGG, VMH, KEGG or MetaCyc, so a group may be only a fragment of its pathway.

1. 1-Acyl-sn-glycero-3-phosphoethanolamine transport (R3005)
   1-Acyl-sn-glycero-3-phosphoethanolamine [endoplasmic_reticulum] [endoplasmic_reticulum] <=> 1-Acyl-sn-glycero-3-phosphoethanolamine [lipid_particle] [lipid_particle]

2. Phosphatidylethanolamine transport (R3006)
   Phosphatidylethanolamine [endoplasmic_reticulum] [endoplasmic_reticulum] <=> Phosphatidylethanolamine [lipid_particle] [lipid_particle]

3. UTP/UMP antiport (R3007)
   UMP [mitochondrion] + UTP [cytoplasm] <=> UMP [cytoplasm] + UTP [mitochondrion]

4. UMP transport (R3437)
   UMP [extracellular] <=> UMP [cytoplasm]

5. UDP transport (R3008)
   UDP [cytoplasm] <=> UDP [mitochondrion]

6. 3-(imidazol-4-yl)-2-oxopropyl phosphate transport (R3009)
   3-(imidazol-4-yl)-2-oxopropyl phosphate [cytoplasm] <=> 3-(imidazol-4-yl)-2-oxopropyl phosphate [extracellular]

7. D-erythro-1-(imidazol-4-yl)glycerol 3-phosphate transport (R3010)
   D-erythro-1-(imidazol-4-yl)glycerol 3-phosphate [cytoplasm] <=> D-erythro-1-(imidazol-4-yl)glycerol 3-phosphate [extracellular]

8. 3'-phospho-5'-adenylyl sulfate transport (R3012)
   3'-phospho-5'-adenylyl sulfate [cytoplasm] <=> 3'-phospho-5'-adenylyl sulfate [mitochondrion]

9. 5'-adenylyl sulfate transport (R3013)
   5'-adenylyl sulfate [cytoplasm] <=> 5'-adenylyl sulfate [mitochondrion]

10. L-ornithine transport (R3014)
   L-ornithine [cytoplasm] <=> L-ornithine [mitochondrion]

11. Phosphatidylethanolamine transport (R3015)
   Phosphatidylethanolamine [extracellular] <=> Phosphatidylethanolamine [vacuole]

12. Phosphatidylserine transport (R3016)
   Phosphatidylserine [endoplasmic_reticulum] [endoplasmic_reticulum] <=> Phosphatidylserine [vacuole]

13. NH3 transport (R3017)
   NH3 [cytoplasm] <=> NH3 [peroxisome]

14. dihydoorotic acid (ubiquinone-6) (R1700), EC 1.3.5.2
   (S)-dihydroorotate [cytoplasm] + Ubiquinone [mitochondrion] => orotate [cytoplasm] + ubiquinol [mitochondrion]
   Genes: AFUA_2G11010

15. dihydoorotic acid dehydrogenase (R2327), EC 1.3.5.2
   oxygen [mitochondrion] + (S)-dihydroorotate [cytoplasm] => H2O2 [mitochondrion] + orotate [cytoplasm]
   Genes: AFUA_2G11010

16. GTP/GDP translocase (R2983)
   GDP [mitochondrion] + GTP [cytoplasm] => GDP [cytoplasm] + GTP [mitochondrion]
   Genes: AFUA_1G07450

17. (R)-mevalonate transport (R3019)
   (R)-mevalonate [extracellular] <=> (R)-mevalonate [cytoplasm]

18. coenzyme A transport (R3021)
   coenzyme A [lipid_particle] [lipid_particle] <=> CoA [cytoplasm]

19. nicotinate transport (R3024)
   nicotinate [extracellular] <=> nicotinate [cytoplasm]

20. oxaloacetate transport (R3026)
   oxaloacetate [cytoplasm] => oxaloacetate [mitochondrion]

21. (R)-pantothenate transport (R3027)
   (R)-pantothenate [extracellular] <=> (R)-pantothenate [cytoplasm]

22. phosphate transport (R3029)
   phosphate [extracellular] <=> phosphate [cytoplasm]

23. adenine transport (R3030)
   adenine [extracellular] => adenine [cytoplasm]

24. phosphate transport (R3031)
   phosphate [cytoplasm] => phosphate [mitochondrion]

25. putrescine transport (R3032)
   putrescine [extracellular] <=> putrescine [cytoplasm]

26. pyruvate transport (R3034)
   pyruvate [extracellular] <=> pyruvate [cytoplasm]

27. pyruvate transport (R3054)
   pyruvate [cytoplasm] => pyruvate [mitochondrion]

28. S-adenosyl-L-methionine transport (R3035)
   S-adenosyl-L-methionine [extracellular] => S-adenosyl-L-methionine [cytoplasm]

29. S-adenosyl-L-methionine transport (R3315)
   S-adenosyl-L-methionine [cytoplasm] <=> S-adenosyl-L-methionine [endoplasmic_reticulum] [endoplasmic_reticulum]

30. spermidine transport (R3037)
   spermidine [extracellular] <=> spermidine [cytoplasm]

31. spermine transport (R3039)
   spermine [extracellular] <=> spermine [cytoplasm]

32. adenosine transport (R3040)
   adenosine [extracellular] => adenosine [cytoplasm]

33. taurine transport (R3044)
   taurine [cytoplasm] <=> taurine [extracellular]

34. thiamin transport (R3046)
   thiamin [extracellular] => thiamin [cytoplasm]

35. uracil transport (R3048)
   uracil [extracellular] => uracil [cytoplasm]

36. urea transport (R3049)
   urea [extracellular] <=> urea [cytoplasm]

37. ADP/ATP transporter (R3050)
   ADP [cytoplasm] + ATP [mitochondrion] <=> ADP [mitochondrion] + ATP [cytoplasm]

38. UTP transport (R3051)
   FMN [mitochondrion] + UMP [mitochondrion] + UTP [cytoplasm] => FMN [cytoplasm] + UMP [cytoplasm] + UTP [mitochondrion]

39. FMN transport (R3523)
   FMN [extracellular] <=> FMN [cytoplasm]

40. zymosterol transport (R3052)
   zymosterol [extracellular] <=> zymosterol [cytoplasm]

41. alpha,alpha-Trehalose transport (R3055)
   alpha,alpha-Trehalose [cytoplasm] <=> alpha,alpha-Trehalose [extracellular]

42. 1D-myo-inositol 1-phosphate transport (R3067)
   1D-myo-inositol 1-phosphate [endoplasmic_reticulum] [endoplasmic_reticulum] <=> 1D-myo-inositol 1-phosphate [cytoplasm]

43. 2-dehydropantoate transport (R3069)
   2-dehydropantoate [cytoplasm] <=> 2-dehydropantoate [mitochondrion]

44. 2-isopropylmalate transport (R3071)
   2-isopropylmalate [cytoplasm] <=> 2-isopropylmalate [extracellular]

45. 2-methylbutanol transport (R3073)
   2-methylbutanol [cytoplasm] <=> 2-methylbutanol [extracellular]

46. 2-methylbutanal transport (R3075)
   2-methylbutanal [cytoplasm] <=> 2-methylbutanal [extracellular]

47. isobutyraldehyde transport (R3077)
   isobutyraldehyde [cytoplasm] <=> isobutyraldehyde [extracellular]

48. 2-oxobutanoate transport (R3079)
   2-oxobutanoate [cytoplasm] <=> 2-oxobutanoate [mitochondrion]

49. NH3 transport (R3081)
   NH3 [extracellular] <=> NH3 [cytoplasm]

50. 2-phenylethanol transport (R3083)
   2-phenylethanol [extracellular] <=> 2-phenylethanol [cytoplasm]

51. (2S)-2-isopropyl-3-oxosuccinate transport (R3085)
   (2S)-2-isopropyl-3-oxosuccinate [cytoplasm] <=> (2S)-2-isopropyl-3-oxosuccinate [mitochondrion]

52. 4-aminobenzoate transport (R3089)
   4-aminobenzoate [cytoplasm] <=> 4-aminobenzoate [extracellular]

53. 4-aminobenzoate transport (R3090)
   4-aminobenzoate [cytoplasm] <=> 4-aminobenzoate [mitochondrion]

54. 4-aminobutanal transport (R3092)
   4-aminobutanal [cytoplasm] <=> 4-aminobutanal [mitochondrion]

55. acetaldehyde transport (R3098)
   acetaldehyde [mitochondrion] <=> acetaldehyde [cytoplasm]

56. acetaldehyde transport (R3099)
   acetaldehyde [extracellular] <=> acetaldehyde [cytoplasm]

57. choline transport (R3112)
   choline [extracellular] => choline [cytoplasm]

58. ATP transport (R3114)
   ATP [cytoplasm] <=> ATP [endoplasmic_reticulum] [endoplasmic_reticulum]

59. citrate transport (R3120)
   citrate [extracellular] <=> citrate [cytoplasm]

60. AKG transporter, mitochonrial (R3070)
   2-oxoglutarate [cytoplasm] + citrate [mitochondrion] <=> 2-oxoglutarate [mitochondrion] + citrate [cytoplasm]

61. 2-oxoadipate and 2-oxoglutarate transport (R3225)
   2-Oxoadipate [mitochondrion] + 2-oxoglutarate [cytoplasm] <=> 2-Oxoadipate [cytoplasm] + 2-oxoglutarate [mitochondrion]

62. citrate transport (R3122)
   (S)-malate [mitochondrion] + citrate [cytoplasm] <=> (S)-malate [cytoplasm] + citrate [mitochondrion]

63. alpha-ketoglutarate/malate transporter (R3109)
   (S)-malate [extracellular] + 2-oxoglutarate [cytoplasm] <=> (S)-malate [cytoplasm] + 2-oxoglutarate [extracellular]

64. 2-oxoglutarate transport (R3082)
   2-oxoglutarate [extracellular] <=> 2-oxoglutarate [cytoplasm]

65. (S)-malate transport (R3206)
   (S)-malate [extracellular] <=> (S)-malate [cytoplasm]

66. malate transport (R3507)
   (S)-malate [cytoplasm] + phosphate [mitochondrion] => (S)-malate [mitochondrion] + phosphate [cytoplasm]

67. citrate transport (R3140)
   citrate [cytoplasm] + isocitrate [mitochondrion] <=> citrate [mitochondrion] + isocitrate [cytoplasm]

68. isocitrate transport (R3566)
   isocitrate [extracellular] <=> isocitrate [cytoplasm]

69. TMP transport (R3124)
   TMP [extracellular] <=> TMP [cytoplasm]

70. CO2 transport (R3126)
   CO2 [cytoplasm] <=> CO2 [mitochondrion]

71. CO2 transport (R3127)
   CO2 [cytoplasm] <=> CO2 [extracellular]

72. coenzyme A transport (R3128)
   CoA [cytoplasm] <=> coenzyme A [endoplasmic_reticulum] [endoplasmic_reticulum]

73. coenzyme A transport (R3130)
   CoA [peroxisome] <=> CoA [cytoplasm]

74. D-arabinose transport (R3131)
   D-arabinose [extracellular] <=> D-arabinose [cytoplasm]

75. D-Sorbitol transport (R3133)
   D-Sorbitol [extracellular] <=> D-Sorbitol [cytoplasm]

76. D-xylose transport (R3135)
   D-xylose [extracellular] <=> D-xylose [cytoplasm]

77. 7,8-dihydroneopterin transport (R3139)
   7,8-dihydroneopterin [cytoplasm] <=> 7,8-dihydroneopterin [mitochondrion]

78. 7,8-dihydropteroate transport (R3142)
   7,8-dihydropteroate [cytoplasm] <=> 7,8-dihydropteroate [mitochondrion]

79. Glycerone phosphate transport (R3143)
   Glycerone phosphate [mitochondrion] <=> Glycerone phosphate [cytoplasm]

80. Glycerone phosphate transport (R3303)
   Glycerone phosphate [cytoplasm] <=> Glycerone phosphate [endoplasmic_reticulum] [endoplasmic_reticulum]

81. Glycerone phosphate transport (R3533)
   Glycerone phosphate [extracellular] <=> Glycerone phosphate [cytoplasm]

82. ergosterol transport (R3148)
   ergosterol [endoplasmic_reticulum] [endoplasmic_reticulum] <=> ergosterol [cytoplasm]

83. ergosterol transport (R3149)
   ergosterol [cytoplasm] <=> ergosterol [lipid_particle] [lipid_particle]

84. ergosterol transport (R3259)
   ergosterol [extracellular] <=> ergosterol [cytoplasm]

85. ethanol transport (R3151)
   ethanol [cytoplasm] <=> ethanol [extracellular]

86. 2-trans,6-trans-farnesyl diphosphate transport (R3153)
   2-trans,6-trans-farnesyl diphosphate [cytoplasm] <=> 2-trans,6-trans-farnesyl diphosphate [mitochondrion]

87. myristate transport (R3160)
   myristate [extracellular] <=> myristate [cytoplasm]

88. CTP transport (R3161)
   CMP [mitochondrion] + CTP [cytoplasm] => CMP [cytoplasm] + CTP [mitochondrion]

89. formate transport (R3163)
   formate [extracellular] <=> formate [cytoplasm]

90. fumarate transport (R3164)
   fumarate [extracellular] <=> fumarate [cytoplasm]

91. glycolaldehyde transport (R3171)
   glycolaldehyde [extracellular] <=> glycolaldehyde [cytoplasm]

92. glycolaldehyde transport (R3170)
   glycolaldehyde [cytoplasm] <=> glycolaldehyde [mitochondrion]

93. cytidine transport (R3172)
   cytidine [extracellular] => cytidine [cytoplasm]

94. glyoxylate transport (R3173)
   glyoxylate [cytoplasm] <=> glyoxylate [peroxisome]

95. guanosine transport (R3176)
   guanosine [extracellular] => guanosine [cytoplasm]

96. palmitate transport (R3178)
   palmitate [extracellular] <=> palmitate [cytoplasm]

97. palmitate transport (R3367)
   palmitate [mitochondrion] <=> palmitate [cytoplasm]

98. palmitoleate transport (R3179)
   palmitoleate [extracellular] <=> palmitoleate [cytoplasm]

99. palmitoleate transport (R3324)
   palmitoleate [cytoplasm] <=> palmitoleate [lipid_particle] [lipid_particle]

100. cytosine transport (R3182)
   cytosine [extracellular] => cytosine [cytoplasm]

101. (S)-3-hydroxy-3-methylglutaryl-CoA transport (R3183)
   (S)-3-hydroxy-3-methylglutaryl-CoA [cytoplasm] <=> (S)-3-hydroxy-3-methylglutaryl-CoA [mitochondrion]

102. hypoxanthine transport (R3184)
   hypoxanthine [extracellular] <=> hypoxanthine [cytoplasm]

103. indol-3-ylacetaldehyde transport (R3186)
   indol-3-ylacetaldehyde [cytoplasm] <=> indol-3-ylacetaldehyde [extracellular]

104. inosine transport (R3188)
   inosine [extracellular] => inosine [cytoplasm]

105. D-fructose transport (R3192)
   D-fructose [extracellular] => D-fructose [cytoplasm]

106. isobutanol transport (R3193)
   isobutanol [cytoplasm] <=> isobutanol [extracellular]

107. L-arabinitol transport (R3196)
   L-arabinitol [extracellular] <=> L-arabinitol [cytoplasm]

108. L-arabinose transport (R3197)
   L-arabinose [extracellular] <=> L-arabinose [cytoplasm]

109. erythro-4-hydroxy-L-glutamic acid transport (R3199)
   erythro-4-hydroxy-L-glutamic acid [cytoplasm] <=> erythro-4-hydroxy-L-glutamic acid [mitochondrion]

110. D-galactose transport (R3203)
   D-galactose [extracellular] => D-galactose [cytoplasm]

111. L-homoserine transport (R3204)
   L-homoserine [extracellular] <=> L-homoserine [cytoplasm]

112. L-isoleucine transport (R3205)
   L-isoleucine [mitochondrion] => L-isoleucine [cytoplasm]

113. L-isoleucine transport (R3484)
   L-isoleucine [extracellular] <=> L-isoleucine [cytoplasm]

114. L-sorbose transport (R3209)
   L-sorbose [extracellular] <=> L-sorbose [cytoplasm]

115. L-methionine transport (R3212)
   L-methionine [mitochondrion] => L-methionine [cytoplasm]

116. L-methionine transport (R3494)
   L-methionine [extracellular] <=> L-methionine [cytoplasm]

117. (R)-lactate transport (R3214)
   (R)-lactate [extracellular] <=> (R)-lactate [cytoplasm]

118. (R)-lactate transport (R3226)
   (R)-lactate [cytoplasm] => (R)-lactate [mitochondrion]

119. NADP(+) transport (R3215)
   NADP(+) [cytoplasm] <=> NADP(+) [endoplasmic_reticulum] [endoplasmic_reticulum]

120. NADPH transport (R3216)
   NADPH [cytoplasm] <=> NADPH [endoplasmic_reticulum] [endoplasmic_reticulum]

121. NH3 transport (R3217)
   NH3 [cytoplasm] <=> NH3 [mitochondrion]

122. NMN transport (R3220)
   NMN [extracellular] => NMN [cytoplasm]

123. oxygen transport (R3222)
   oxygen [cytoplasm] <=> oxygen [endoplasmic_reticulum] [endoplasmic_reticulum]

124. oxygen transport (R3223)
   oxygen [cytoplasm] <=> oxygen [mitochondrion]

125. oxygen transport (R3224)
   oxygen [extracellular] <=> oxygen [cytoplasm]

126. oxygen transport (R3227)
   oxygen [cytoplasm] <=> oxygen [peroxisome]

127. 1-phosphatidyl-1D-myo-inositol transport (R3228)
   1-phosphatidyl-1D-myo-inositol [cytoplasm] <=> 1-phosphatidyl-1D-myo-inositol [endoplasmic_reticulum] [endoplasmic_reticulum]

128. 1-phosphatidyl-1D-myo-inositol transport (R3596)
   1-phosphatidyl-1D-myo-inositol [golgi] <=> 1-phosphatidyl-1D-myo-inositol [endoplasmic_reticulum] [endoplasmic_reticulum]

129. stearate transport (R3230)
   stearate [extracellular] <=> stearate [cytoplasm]

130. oxaloacetate transport (R3231)
   oxaloacetate [cytoplasm] <=> oxaloacetate [extracellular]

131. palmitoyl-CoA transport (R3233)
   palmitoyl-CoA [cytoplasm] <=> palmitoyl-CoA [endoplasmic_reticulum] [endoplasmic_reticulum]

132. pantetheine 4'-phosphate transport (R3234)
   pantetheine 4'-phosphate [cytoplasm] <=> pantetheine 4'-phosphate [mitochondrion]

133. phenylacetaldehyde transport (R3235)
   phenylacetaldehyde [cytoplasm] <=> phenylacetaldehyde [extracellular]

134. D-Mannose transport (R3239)
   D-Mannose [extracellular] => D-Mannose [cytoplasm]

135. protoporphyrinogen transport (R3240)
   protoporphyrinogen [cytoplasm] <=> protoporphyrinogen [mitochondrion]

136. diphosphate transport (R3242)
   diphosphate [cytoplasm] <=> diphosphate [mitochondrion]

137. riboflavin transport (R3246)
   riboflavin [extracellular] => riboflavin [cytoplasm]

138. riboflavin transport (R3245)
   riboflavin [cytoplasm] => riboflavin [mitochondrion]

139. D-ribose transport (R3247)
   D-ribose [extracellular] => D-ribose [cytoplasm]

140. episterol transport (R3250)
   episterol [extracellular] <=> episterol [cytoplasm]

141. episterol transport (R3317)
   episterol [cytoplasm] <=> episterol [endoplasmic_reticulum] [endoplasmic_reticulum]

142. episterol transport (R3375)
   episterol [endoplasmic_reticulum] [endoplasmic_reticulum] <=> episterol [lipid_particle] [lipid_particle]

143. squalene transport (R3251)
   squalene [cytoplasm] <=> squalene [endoplasmic_reticulum] [endoplasmic_reticulum]

144. (S)-2,3-epoxysqualene transport (R3252)
   (S)-2,3-epoxysqualene [endoplasmic_reticulum] [endoplasmic_reticulum] <=> (S)-2,3-epoxysqualene [cytoplasm]

145. succinate transport (R3253)
   succinate [extracellular] <=> succinate [cytoplasm]

146. succinate transport (R3042)
   phosphate [mitochondrion] + succinate [cytoplasm] => phosphate [cytoplasm] + succinate [mitochondrion]

147. succinate-fumarate transport (R3043)
   fumarate [mitochondrion] + succinate [cytoplasm] => fumarate [cytoplasm] + succinate [mitochondrion]

148. xanthine transport (R3264)
   xanthine [extracellular] <=> xanthine [cytoplasm]

149. xylitol transport (R3265)
   xylitol [extracellular] <=> xylitol [cytoplasm]

150. 4,4-dimethylcholesta-8,14,24-trienol[c] transport (R3266)
   4,4-dimethylcholesta-8,14,24-trienol[c] [extracellular] <=> 4,4-dimethylcholesta-8,14,24-trienol[c] [cytoplasm]

151. ergosta-5,7,22,24(28)-tetraen-3beta-ol transport (R3267)
   ergosta-5,7,22,24(28)-tetraen-3beta-ol [extracellular] <=> ergosta-5,7,22,24(28)-tetraen-3beta-ol [cytoplasm]

152. ergosta-5,7,22,24(28)-tetraen-3beta-ol transport (R3147)
   ergosta-5,7,22,24(28)-tetraen-3beta-ol [cytoplasm] <=> ergosta-5,7,22,24(28)-tetraen-3beta-ol [endoplasmic_reticulum] [endoplasmic_reticulum]

153. hexanoate transport (R3269)
   hexanoate [extracellular] <=> hexanoate [cytoplasm]

154. (9Z)-Octadecenoic acid transport (R3270)
   (9Z)-Octadecenoic acid [extracellular] <=> (9Z)-Octadecenoic acid [cytoplasm]

155. (9Z)-Octadecenoic acid transport (R3326)
   (9Z)-Octadecenoic acid [cytoplasm] <=> (9Z)-Octadecenoic acid [lipid_particle] [lipid_particle]

156. ethanolamine transport (R3275)
   ethanolamine [extracellular] <=> ethanolamine [cytoplasm]

157. malonyl-CoA transport (R3281)
   malonyl-CoA [cytoplasm] <=> malonyl-CoA [endoplasmic_reticulum] [endoplasmic_reticulum]

158. malonyl-CoA transport (R3417)
   malonyl-CoA [mitochondrion] <=> malonyl-CoA [endoplasmic_reticulum] [endoplasmic_reticulum]

159. palmitoleoyl-CoA transport (R3285)
   palmitoleoyl-CoA [cytoplasm] <=> palmitoleoyl-CoA [endoplasmic_reticulum] [endoplasmic_reticulum]

160. stearoyl-CoA transport (R3287)
   stearoyl-CoA [cytoplasm] <=> stearoyl-CoA [endoplasmic_reticulum] [endoplasmic_reticulum]

161. oleoyl-CoA transport (R3288)
   oleoyl-CoA [cytoplasm] <=> oleoyl-CoA [endoplasmic_reticulum] [endoplasmic_reticulum]

162. H2O transport (R3293)
   H2O [cytoplasm] <=> H2O [endoplasmic_reticulum] [endoplasmic_reticulum]

163. fecosterol transport (R3297)
   fecosterol [extracellular] <=> fecosterol [cytoplasm]

164. NADH transport (R3300)
   NADH [cytoplasm] <=> NADH [endoplasmic_reticulum] [endoplasmic_reticulum]

165. diphosphate transport (R3304)
   diphosphate [cytoplasm] <=> diphosphate [endoplasmic_reticulum] [endoplasmic_reticulum]

166. phosphate transport (R3305)
   phosphate [cytoplasm] <=> phosphate [endoplasmic_reticulum] [endoplasmic_reticulum]

167. CTP transport (R3306)
   CTP [cytoplasm] <=> CTP [endoplasmic_reticulum] [endoplasmic_reticulum]

168. CDP transport (R3307)
   CDP [cytoplasm] <=> CDP [endoplasmic_reticulum] [endoplasmic_reticulum]

169. CMP transport (R3308)
   CMP [cytoplasm] <=> CMP [endoplasmic_reticulum] [endoplasmic_reticulum]

170. CDP-ethanolamine transport (R3309)
   CDP-ethanolamine [cytoplasm] <=> CDP-ethanolamine [endoplasmic_reticulum] [endoplasmic_reticulum]

171. CDP-choline transport (R3310)
   CDP-choline [cytoplasm] <=> CDP-choline [endoplasmic_reticulum] [endoplasmic_reticulum]

172. AMP transport (R3312)
   AMP [cytoplasm] <=> AMP [endoplasmic_reticulum] [endoplasmic_reticulum]

173. S-adenosyl-L-homocysteine transport (R3316)
   S-adenosyl-L-homocysteine [cytoplasm] <=> S-adenosyl-L-homocysteine [endoplasmic_reticulum] [endoplasmic_reticulum]

174. sn-glycero-3-phosphocholine transport (R3322)
   sn-glycero-3-phosphocholine [endoplasmic_reticulum] [endoplasmic_reticulum] <=> sn-glycero-3-phosphocholine [cytoplasm]

175. sn-glycero-3-phosphocholine transport (R3361)
   sn-glycero-3-phosphocholine [extracellular] <=> sn-glycero-3-phosphocholine [cytoplasm]

176. D-glucose transport (R3329)
   D-glucose [extracellular] => D-glucose [cytoplasm]

177. phosphatidate transport (R3331)
   phosphatidate [mitochondrion] <=> phosphatidate [endoplasmic_reticulum] [endoplasmic_reticulum]

178. phosphatidate transport (R3004)
   phosphatidate [cytoplasm] <=> phosphatidate [endoplasmic_reticulum] [endoplasmic_reticulum]

179. cardiolipin transport (R3332)
   cardiolipin [mitochondrion] => cardiolipin [cytoplasm]

180. 5,7,24(28)-ergostatrienol transport (R3333)
   5,7,24(28)-ergostatrienol [endoplasmic_reticulum] [endoplasmic_reticulum] <=> 5,7,24(28)-ergostatrienol [cytoplasm]

181. oleoyl-CoA transport (R3337)
   oleoyl-CoA [cytoplasm] <=> oleoyl-CoA [lipid_particle] [lipid_particle]

182. glutathione transport (R3343)
   glutathione [extracellular] => glutathione [cytoplasm]

183. H2O transport (R3346)
   H2O [cytoplasm] <=> H2O [lipid_particle] [lipid_particle]

184. CO2 transport (R3356)
   CO2 [cytoplasm] <=> CO2 [vacuole]

185. H2O transport (R3363)
   H2O [cytoplasm] <=> H2O [mitochondrion]

186. palmitoleoyl-CoA transport (R3365)
   palmitoleoyl-CoA [cytoplasm] <=> palmitoleoyl-CoA [mitochondrion]

187. coenzyme A transport (R3369)
   CoA [mitochondrion] <=> CoA [cytoplasm]

188. glycerol transport (R3372)
   glycerol [extracellular] <=> glycerol [cytoplasm]

189. fecosterol transport (R3376)
   fecosterol [endoplasmic_reticulum] [endoplasmic_reticulum] <=> fecosterol [lipid_particle] [lipid_particle]

190. lanosterol transport (R3377)
   lanosterol [endoplasmic_reticulum] [endoplasmic_reticulum] <=> lanosterol [lipid_particle] [lipid_particle]

191. zymosterol transport (R3378)
   zymosterol [endoplasmic_reticulum] [endoplasmic_reticulum] <=> zymosterol [lipid_particle] [lipid_particle]

192. ergosteryl palmitoleate transport (R3379)
   ergosteryl palmitoleate [endoplasmic_reticulum] [endoplasmic_reticulum] <=> ergosteryl palmitoleate [lipid_particle] [lipid_particle]

193. ergosteryl oleate transport (R3380)
   ergosteryl oleate [endoplasmic_reticulum] [endoplasmic_reticulum] <=> ergosteryl oleate [lipid_particle] [lipid_particle]

194. episteryl palmitoleate transport (R3381)
   episteryl palmitoleate [endoplasmic_reticulum] [endoplasmic_reticulum] <=> episteryl palmitoleate [lipid_particle] [lipid_particle]

195. episteryl oleate transport (R3382)
   episteryl oleate [endoplasmic_reticulum] [endoplasmic_reticulum] <=> episteryl oleate [lipid_particle] [lipid_particle]

196. fecosteryl palmitoleate transport (R3384)
   fecosteryl palmitoleate [endoplasmic_reticulum] [endoplasmic_reticulum] <=> fecosteryl palmitoleate [lipid_particle] [lipid_particle]